Cobalamin transport and metabolism - Clupea harengus (Atlantic herring)
KEGG pathway char04980
Organism: Clupea harengus (Atlantic herring) (Eukaryotes > Animals > Fishes > other Teleostei)
Derived from the reference map by orthology, which does not show that the pathway is active here.
Class: Organismal Systems > Digestive system

Interactions and regulation (reference wiring, genes placed by orthology):
  Key: -> activation, -| inhibition, => induced expression, =| repressed expression, --- binding, -+- dissociation, ..> indirect effect, -/- lost interaction, ... state change.
  znf76/znf143b --- hcfc1b/hcfc1a
  znf76/znf143b is linked to thap11 (relation type not given)
  hcfc1b/hcfc1a => mmachc
  mmab/122132574 [MMAB] -> Cob(II)alamin (binding/association)
  Cobamide coenzyme -> mmut
  Cobamide coenzyme --- mmaa
  mmaa --- mmut
  tcn2 --- Cyanocobalamin/Methylcobalamin/Cobamide coenzyme
  tcn2 -+- Cyanocobalamin/Methylcobalamin/Cobamide coenzyme
  Hydroxocobalamin/Cyanocobalamin/Methylcobalamin -> mmachc (binding/association)
  Cob(II)alamin --- mmadhca/mmadhcb
  Cob(II)alamin -> mmadhca/mmadhcb (binding/association)
  mmadhca/mmadhcb ... Cob(II)alamin
  [Methionine synthase]-cob(II)alamin -> mtrr (binding/association)

Genes:
  mtr (105888883): 5-methyltetrahydrofolate--homocysteine methyltransferase [K00548; EC 2.1.1.13]
  mtrr (105890298): methionine synthase reductase [K00597; EC 1.16.1.8]
  mmab (122131189): cob(I)alamin adenosyltransferase [K00798; EC 2.5.1.17]
  122132574: cob(I)alamin adenosyltransferase [K00798; EC 2.5.1.17]
  mmut (105897784): methylmalonyl-CoA mutase [K01847; EC 5.4.99.2]
  abcd4 (105891293): ATP-binding cassette sub-family D member 4 isoform X1 [K05678; EC 7.6.2.8]
  mmaa (105903532): GTPase [K07588; EC 3.6.5.-]
  prdx1 (105891340): peroxiredoxin-1 [K13279; EC 1.11.1.24]
  prdx1 (116219633): peroxiredoxin-1 [K13279; EC 1.11.1.24]
  prdx2 (122128935): peroxiredoxin-2 isoform X1 [K13279; EC 1.11.1.24]
  lmbrd1 (105890976): lysosomal cobalamin transport escort protein LMBD1 [K14617]
  mmachc (105910770): cyanocobalamin reductase (cyanide-eliminating) / alkylcobalamin dealkylase [K14618; EC 1.16.1.6, 2.5.1.151]
  tcn2 (105902779): transcobalamin-2 [K14619]
  hcfc1b (105898997): host cell factor 1 [K14966]
  hcfc1a (105912249): host cell factor 1 [K14966]
  znf76 (105900295): zinc finger protein 143/76 [K20828]
  znf143b (122131100): zinc finger protein 143/76 [K20828]
  thap11 (105904523): THAP domain-containing protein 11 [K23211]
  mmadhca (105891499): cobalamin trafficking protein CblD [K26006]
  mmadhcb (105893253): cobalamin trafficking protein CblD [K26006]
